DTMP biosynthesis via salvage pathway in Pseudidiomarina aestuarii

Class: Pyrimidine metabolism. Proteins placed by automatic annotation (unreviewed entries).

Sub-pathway: dTMP from thymine
Step 1 of 2: thymidine phosphorylase (EC 2.4.2.4); pyrimidine-nucleoside phosphorylase (EC 2.4.2.2). Genes: deoA (CWE22_11740, A0A7Z6ZRL6)
  thymidine + phosphate = 2-deoxy-alpha-D-ribose 1-phosphate + thymine [RHEA:16037]
